Oxidative phosphorylation in Marinobacter adhaerens

Class: Energy metabolism. Proteins placed by automatic annotation (unreviewed entries).

Member: cytochrome-c oxidase (EC 7.1.1.9). Genes: ctaD (HLV39_11265, A0A851HXT6), ccoN (HLV39_08285, A0A851HZX0)
  4 Fe(II)-[cytochrome c] + O2 + 8 H(+)(in) = 4 Fe(III)-[cytochrome c] + 2 H2O + 4 H(+)(out) [RHEA:11436]
Other members. Genes: ccoP (HLV39_08300, A0A851HPV4), HLV39_10385 (A0A851HSF4), ccoS (HLV39_10425, A0A851HYB2)
